Organism: Utricularia gibba
Source: MapMan bin assignment (PLAZA 5.0)

Genes assigned to this bin (2):
- unitig_46.g18687
- unitig_37.g12391

MapMan bin: Multi-process regulation > SnRK1-kinase regulatory system > SnRK1 protein kinase complex > regulatory subunit betagamma
Identifier: 27.3.1.4
Parent bin: Multi-process regulation > SnRK1-kinase regulatory system > SnRK1 protein kinase complex
